EMBL GEMs Bacillus wakoensis JCM 9140, a genome-scale metabolic model of Bacillus wakoensis JCM 9140: subsystems with one or two reactions
The model file names no subsystems; reactions are grouped by the subsystem or pathway that their identifiers have in BiGG, VMH, KEGG or MetaCyc, so a group may be only a fragment of its pathway.

1. 3-oxoadipyl-CoA thiolase, EC 2.3.1.174
   CoA + 3-Oxoadipyl-CoA -> Acetyl-CoA + Succinyl-CoA  (cytosol)
   Genes: WP_034743725.1 or WP_034748010.1
Subsystem: Benzoate degradation

1. 4-Aminobutyraldehyde:NAD+ oxidoreductase, EC 1.2.1.3
   4-Aminobutanal + H2O + NADP+ -> 4-Aminobutanoate + 2 H+ + NADPH  (cytosol)
   Genes: WP_034751264.1
Subsystem: Urea cycle and metabolism of amino groups

1. [acyl-carrier-protein] phosphodiesterase, EC 3.1.4.14
   Acyl carrier protein + H2O -> Apoprotein + H+ + Pantetheine 4'-phosphate  (cytosol)
   Genes: WP_034748586.1 or WP_034751320.1
Subsystem: Vitamins & Cofactor Biosynthesis

1. Acetyl-CoA synthase (propionate), EC 6.2.1.17
   ATP + CoA + Propionate (n-C3:0) -> AMP + Propanoyl-CoA + Diphosphate  (cytosol)
   Genes: WP_034744782.1
2. Propionyl-CoA carboxylase, EC 6.4.1.3
   ATP + Bicarbonate + Propanoyl-CoA -> ADP + H+ + (S)-Methylmalonyl-CoA + Phosphate  (cytosol)
   Genes: WP_034744890.1 or WP_034745851.1
Subsystem: Propanoate metabolism

1. Acetoin dehydrogenase
   CoA + NAD+ + R Acetoin -> Acetaldehyde + Acetyl-CoA + H+ + NADH  (cytosol)
   Genes: WP_034744776.1 and WP_034744779.1 and WP_034744856.1
Subsystem: Alternate Carbon, Butanediol Metabolism

1. Acylphosphatase (2), EC 3.6.1.7
   Acetyl phosphate + H2O -> Acetate + H+ + Phosphate  (cytosol)
   Genes: WP_034743195.1
Subsystem: Pyruvate Met

1. 4 amino 5 hydroxymethyl 2 methylpyrimidine synthetase
   5-amino-1-(5-phospho-D-ribosyl)imidazole + H2O -> 4-Amino-5-hydroxymethyl-2-methylpyrimidine + Glycolaldehyde + 0.5 O2 + Phosphate  (cytosol)
   Genes: WP_034741674.1
2. Biotin synthase, EC 2.8.1.6
   Dethiobiotin + 2 Sulfur -> Biotin + H+ + Hydrogen sulfide  (cytosol)
   Genes: WP_034747076.1
Subsystem: Coenzymes and prosthetic groups

1. Phosphoribosylaminoimidazole carboxylase  ATP dependent
   5-amino-1-(5-phospho-D-ribosyl)imidazole + ATP + CO2 + H2O -> 5-amino-1-(5-phospho-D-ribosyl)imidazole-4-carboxylate + ADP + 2 H+ + Phosphate  (cytosol)
   Genes: WP_034748957.1 and WP_034748959.1
Subsystem: Purine metabolism (De novo)

1. D-alanine transaminase, EC 2.6.1.21
   2-Oxoglutarate + D-Alanine <-> D-Glutamate + Pyruvate  (cytosol)
   Genes: WP_034741809.1
Subsystem: Stickland Reaction

1. Peroxidase (multiple substrates), EC 1.11.1.7
   Hydrogen peroxide + Methanol -> Formaldehyde + 2 H2O  (cytosol)
   Genes: WP_034743666.1
2. Aldehyde dehydrogenase  formaldehyde  NAD, EC 1.2.1.46
   Formaldehyde + H2O + NAD+ -> Formate + 2 H+ + NADH  (cytosol)
   Genes: WP_034746456.1
Subsystem: Redox Metabolism

1. L-arginine transport via ABC system, EC 3.6.3.21
   ATP [cytosol] + H2O [cytosol] + L-Arginine [extracellular space] -> ADP [cytosol] + L-Arginine [cytosol] + H+ [cytosol] + Phosphate [cytosol]
   Genes: WP_034624909.1 and WP_034746257.1 and WP_081727545.1
Subsystem: ATP-driven transport

1. Betaine-aldehyde dehydrogenase, EC 1.2.1.8
   Betaine aldehyde + H2O + NAD+ -> Glycine betaine + 2 H+ + NADH  (cytosol)
   Genes: WP_034747483.1
2. Glycine-cleavage complex, EC 1.4.4.2
   Glycine + H+ + Lipoylprotein -> CO2 + S Aminomethyldihydrolipoylprotein  (cytosol)
   Genes: WP_034741803.1 and WP_034742074.1
Subsystem: Glycine, serine and threonine metabolism

1. Choline dehydrogenase, EC 1.1.1.1
   Choline + NAD+ -> Betaine aldehyde + H+ + NADH  (cytosol)
   Genes: WP_034746533.1 or WP_034748327.1
2. D amino acid oxidase, EC 1.4.3.3
   D-Alanine + H2O + O2 -> Hydrogen peroxide + Ammonium + Pyruvate  (cytosol)
   Genes: WP_034742284.1
Subsystem: Other Amino Acid Metabolism

1. Choline dehydrogenase  FAD dependent, EC 1.1.99.1
   Choline + FAD -> Betaine aldehyde + FADH2  (cytosol)
   Genes: WP_034745070.1
Subsystem: Other function

1. Chorismate transport inout via proton symport
   H+ [extracellular space] + Chorismate [extracellular space] <-> Chorismate [cytosol] + H+ [cytosol]
2. D sorbitol transport in via proton symport
   H+ [extracellular space] + D-Sorbitol [extracellular space] -> H+ [cytosol] + D-Sorbitol [cytosol]
   Genes: WP_052002308.1
Subsystem: Secondary transporters

1. Dihydroneopterin aldolase
   Dihydroneopterin -> Glycolaldehyde + 2 Amino 4 hydroxy 6 hydroxymethyl 7 8 dihydropteridine  (cytosol)
   Genes: WP_034750069.1
2. PABB, EC 2.6.1.85
   Chorismate + Ammonium -> 4-amino-4-deoxychorismate + H2O  (cytosol)
Subsystem: Folate biosynthesis

1. GTP cyclohydrolase II
   GTP + 3 H2O -> Formate + 2 H+ + Diphosphate + 2 5 Diamino 6 hydroxy 4 5 phosphoribosylamino pyrimidine  (cytosol)
   Genes: WP_052002129.1
2. Diaminohydroxyphosphoribosylaminopyrimidine deaminase
   H+ + H2O + 2 5 Diamino 6 hydroxy 4 5 phosphoribosylamino pyrimidine -> 5-Amino-6-(5'-phosphoribosylamino)uracil + Ammonium  (cytosol)
   Genes: WP_034744360.1
Subsystem: Riboflavin metabolism

1. Fatty acid synthase  n C180, EC 2.3.1.85
   3 H+ + Hexadecanoate (n-C16:0) + Malonyl-CoA + 2 NADPH -> CO2 + CoA + H2O + 2 NADP+ + Octadecanoate (n-C18:0)  (cytosol)
2. Fatty acid synthase  n C181
   4 H+ + Hexadecanoate (n-C16:0) + Malonyl-CoA + 3 NADPH + O2 -> CO2 + CoA + 3 H2O + 3 NADP+ + Octadecenoate (n-C18:1)  (cytosol)
Subsystem: Fatty Acid Metabolism

1. FRDO, EC 1.18.1.2
   NADP+ + Reduced ferredoxin <-> H+ + NADPH + Oxidized ferredoxin  (cytosol)
Subsystem: Respiratory chain

1. Glycine cleavage complex, EC 2.1.2.10
   5,6,7,8-Tetrahydrofolate + S Aminomethyldihydrolipoylprotein -> 5,10-Methylenetetrahydrofolate + Ammonium + Dihydrolipolprotein  (cytosol)
   Genes: WP_034741800.1 or (WP_034741800.1 and WP_034750976.1)
Subsystem: One carbon pool by folate

1. Glutathione peridoxase, EC 1.11.1.9
   2 Reduced glutathione + Hydrogen peroxide -> Oxidized glutathione + 2 H2O  (cytosol)
   Genes: WP_034745373.1
Subsystem: Glutathione metabolism

1. Hydroxylamine reductase, EC 1.7.99.1
   2 H+ + NADH + Hydroxylamine -> H2O + NAD+ + Ammonium  (cytosol)
   Genes: WP_034743220.1
Subsystem: Nitrite metabolism

1. Hydroxymethylglutaryl-CoA lyase, EC 4.1.3.4
   Hydroxymethylglutaryl CoA -> Acetoacetate + Acetyl-CoA  (cytosol)
   Genes: WP_034743818.1
Subsystem: Terpenoid backbone biosynthesis

1. HSDx, EC 1.1.1.3
   L-Homoserine + NAD+ <-> L-Aspartate 4-semialdehyde + H+ + NADH  (cytosol)
   Genes: WP_034742824.1
Subsystem: Glycine, serine, alanine, and threonine metabolism

1. Isocitrate dehydrogenase (NAD), EC 1.1.1.41
   Isocitrate + NAD+ <-> 2-Oxoglutarate + CO2 + NADH  (cytosol)
   Genes: WP_034749651.1
Subsystem: Citrate cycle (TCA cycle)

1. Potassium transport out via proton antiport
   Potassium [cytosol] + H+ [extracellular space] -> H+ [cytosol] + Potassium [extracellular space]
   Genes: WP_034747762.1 or WP_034747765.1 or WP_034747768.1 or WP_034747774.1 or WP_034747777.1 or WP_034747841.1
Subsystem: Channel-type facilitator

1. Myo Inositol 1 phosphate synthase, EC 5.5.1.4
   D-Glucose 6-phosphate -> 1D-myo-Inositol 1-phosphate  (cytosol)
Subsystem: Inositol phosphate metabolism

1. Methylmalonate-semialdehyde dehydrogenase (propanol), EC 1.2.1.87
   CoA + NAD+ + Propanal <-> H+ + NADH + Propanoyl-CoA  (cytosol)
   Genes: WP_034743634.1
Subsystem: 1 2 Propanediol Catabolism

1. Methylmalonate-semialdehyde dehydrogenase (malonic semialdehyde), EC 1.2.1.27
   CoA + Malonate semialdehyde + NAD+ -> Acetyl-CoA + CO2 + NADH  (cytosol)
   Genes: WP_034743634.1
Subsystem: Inositol Metabolism

1. 5,10-methylenetetrahydrofolate reductase (Ferredoxin) Electron bifurcating
   H+ + 5,10-Methylenetetrahydrofolate + 2 NADH + Ferredoxin (oxidized form 4:2) <-> 5-Methyltetrahydrofolate + 2 NAD+ + Ferredoxin (reduced form 4:2)  (cytosol)
Subsystem: Wood Ljungadhl Pathway

1. Nucleoside-triphosphatase (ATP), EC 3.6.4.9
   ATP + H2O -> ADP + H+ + Phosphate  (cytosol)
   Genes: WP_034740848.1 or WP_034747389.1 or WP_034750052.1
2. ATP maintenance requirement, EC 3.6.1.15, 3.6.1.3, 3.6.1.5
   ATP + H2O -> ADP + H+ + Phosphate  (cytosol)
   Genes: none (spontaneous)
Subsystem: Biomass and maintenance functions

1. Nitrite Reductase (hydroxylamine forming)
   5 H+ + Nitrite + 2 Ferredoxin (reduced form 4:2) -> H2O + 2 Ferredoxin (oxidized form 4:2) + Hydroxylamine  (cytosol)
Subsystem: Nitrate Reduction Pathway

1. 2-oxoglutarate synthase (rev), EC 1.2.7.3
   2-Oxoglutarate + CoA + H+ + Oxidized ferredoxin -> CO2 + Succinyl-CoA + Reduced ferredoxin  (cytosol)
   Genes: WP_034741121.1 and WP_034741124.1
2. Pyruvate carboxylase, EC 6.4.1.1
   ATP + Bicarbonate + Pyruvate -> ADP + H+ + Oxaloacetate + Phosphate  (cytosol)
   Genes: WP_034744885.1
Subsystem: TCA cycle

1. Phenylacetic acid transport via outer membrane porin
   Phenylacetic acid [extracellular space] <-> Phenylacetic acid [periplasm]
   Genes: WP_034750003.1
Subsystem: Aromatic Acid Breakdown

1. Polyphosphate kinase
   ATP + Diphosphate -> ADP + Inorganic triphosphate  (cytosol)
   Genes: WP_034742179.1 or WP_034743830.1
2. Polyphosphate kinase
   ATP + Phosphate -> ADP + Diphosphate  (cytosol)
   Genes: WP_034743830.1
Subsystem: Respiration

1. Pullulane hydrolysis by alpha-1,6 pullulanase and ?
   399 H2O + Pullulan (n=1200 repeat units, alpha-1,4 and alph-1,6 bounds) -> 400 Maltotriose  (extracellular space)
   Genes: WP_052002137.1
Subsystem: Starch metabolism

1. Raffinose hydrolyzing enzyme, EC 3.2.1.26
   H2O + Raffinose -> D-Fructose + Melibiose  (cytosol)
   Genes: WP_034747174.1
Subsystem: Raffinose Metabolism

1. Sucrose phosphate synthase, EC 2.4.1.14
   D-Fructose 6-phosphate + UDPglucose -> H+ + Sucrose 6-phosphate + UDP  (cytosol)
   Genes: WP_034747325.1
Subsystem: Glycogen and sucrose metabolism

1. Succinyl-coA reductase (NADPH), EC 1.2.1.76
   H+ + NADPH + Succinyl-CoA <-> CoA + NADP+ + Succinic semialdehyde  (cytosol)
   Genes: WP_034744404.1
Subsystem: Oxidoreduction of electron transfer metabolites

1. Succinate transport via ABC system
   ATP [cytosol] + H2O [cytosol] + Succinate [extracellular space] -> ADP [cytosol] + H+ [cytosol] + Phosphate [cytosol] + Succinate [cytosol]
   Genes: WP_034749396.1
Subsystem: SUCC transport

1. DTDP-4-dehydrorhamnose reductase, EC 1.1.1.133
   DTDP-L-rhamnose + NADP+ <-> DTDP-4-dehydro-6-deoxy-L-mannose + H+ + NADPH  (cytosol)
   Genes: WP_034745672.1
Subsystem: Lipopolysaccharide biosynthesis

1. Thiaminase, EC 3.5.99.2
   H2O + Thiamin -> 4-Amino-5-hydroxymethyl-2-methylpyrimidine + 4-Methyl-5-(2-hydroxyethyl)-thiazole + H+  (cytosol)
   Genes: WP_034744237.1
Subsystem: Thiamine metabolism

1. Tryptophan transaminase, EC 2.6.1.27
   2-Oxoglutarate + L-Tryptophan <-> L-Glutamate + Indolepyruvate  (cytosol)
   Genes: WP_034743239.1 or WP_034746952.1
Subsystem: Tryptophan metabolism

1. UDP-N-acetyl-D-glucosamine 2-epimerase (Hydrolysis), EC 5.1.3.7
   H2O + UDP-N-acetyl-D-glucosamine -> N-Acetyl-D-mannosamine + H+ + UDP  (cytosol)
Subsystem: Aminosugar metabolism

1. Xylanase (endo-acting) (extracellular)
   H2O + Xylan (12 backbone units, 3 glcur side chain) -> Xylan (4 backbone units, 1 glcur side chain) + Xylan (8 backbone units, 2 glcur side chain)  (extracellular space)
   Genes: WP_081727722.1
2. Xylanase (endo-acting) (extracellular)
   H2O + Xylan (8 backbone units, 2 glcur side chain) -> 2 Xylan (4 backbone units, 1 glcur side chain)  (extracellular space)
   Genes: WP_081727722.1
Subsystem: Xylan Metabolism